Valine biosynthesis

Organism: Cynara cardunculus var. scolymus
Source: Plant Reactome R-CCD-1119600; GO: L-valine biosynthetic process (GO:0009099)

Inferred computationally, by protein orthology, from the curated rice pathway; names of forms and residue numbers follow that pathway's proteins.

Part of: Amino acid biosynthesis

Steps in order:

1. acetolactate synthase
Inputs: 2 PYR
Outputs: 2-acetolactate + CO2
Takes place in: cytosol
Enzyme or catalyst: acetolactate synthase, acetolactate synthase activity (EC 2.2.1.6)
Where:
  PYR = pyruvate
  2-acetolactate = (2S)-2-hydroxy-2-methyl-3-oxobutanoic acid
  acetolactate synthase = any of Ccrd_012058, Homologues of ACT domain containing protein (LOC_OS02G39570.1), Homologues of Indole-3-pyruvic acid decarboxylase (LOC_OS07G49250.1), Ccrd_003768, Homologues of tartronate-semialdehyde synthase
  Homologues of ACT domain containing protein (LOC_OS02G39570.1) = any of Ccrd_012058, Ccrd_016604
  Homologues of Indole-3-pyruvic acid decarboxylase (LOC_OS07G49250.1) = any of Ccrd_018374, Ccrd_003850, Ccrd_003135
  Homologues of tartronate-semialdehyde synthase = any of Ccrd_018374, Ccrd_003850, Ccrd_003135
Leads to: step 2

2. ketol-acid reductoisomerase
Inputs: 2-acetolactate + NADPH + H+
Outputs: 2,3-dihydroxy-isovalerate + NADP+
Takes place in: cytosol
Enzyme or catalyst: Homologues of ketol-acid reductoisomerase (LOC_OS05G49800.1), ketol-acid reductoisomerase activity (EC 1.1.1.86)
Where:
  2,3-dihydroxy-isovalerate = (R)-2,3-dihydroxy-3-methylbutanoic acid
  Homologues of ketol-acid reductoisomerase (LOC_OS05G49800.1) = any of Ccrd_002070, Ccrd_000460
Leads to: step 3

3. dihydroxy-acid dehydratase
Inputs: 2,3-dihydroxy-isovalerate
Outputs: H2O + KIV
Takes place in: cytosol
Enzyme or catalyst: Ccrd_006987, dihydroxy-acid dehydratase activity (EC 4.2.1.9)
Where:
  KIV = 3-methyl-2-oxobutanoate
Leads to: step 4
Leads on, in another pathway, to: 2-isopropylmalate synthase (in Leucine biosynthesis); Branched-chain amino acid aminotransferase (in Pantothenate biosynthesis I)

4. branched-chain amino acid aminotransferase - reverse
Inputs: L-Glu + KIV
Outputs: L-Val + 2OG
Takes place in: cytosol
Where:
  L-Glu = L-glutamate(1-)
  L-Val = L-valine zwitterion
  2OG = 2-oxoglutarate(2-)

Members (9): Ccrd_000460, Ccrd_002070, Ccrd_003135, Ccrd_003768, Ccrd_003850, Ccrd_006987, Ccrd_012058, Ccrd_016604, Ccrd_018374